# Protein biosynthesis > ribosome biogenesis > large ribosomal subunit (LSU) > LSU proteome > component eL13

Organism: Arabidopsis thaliana
Source: MapMan bin assignment (MapMan store resource 532)

Genes assigned to this bin (3):
- AT3G48960 (Ribosomal protein L13e family protein)
- AT5G23900 (Ribosomal protein L13e family protein)
- BBC1 (breast basic conserved 1)

Identifier: 17.1.2.1.11
Parent bin: Protein biosynthesis > ribosome biogenesis > large ribosomal subunit (LSU) > LSU proteome
